# Nitrotoluene degradation - Mixta gaviniae
KEGG pathway pgz00633
Organism: Mixta gaviniae (Prokaryotes > Bacteria > Enterobacteria > Mixta)
Genes are placed on KEGG's reference pathway by orthology. The organism may not use every step.
Class: Metabolism > Xenobiotics biodegradation and metabolism

Reactions
- Trinitrotoluene => 4-Hydroxylamino-2,6-dinitrotoluene. Trinitrotoluene + 2 NADPH + 2 H+ <=> 4-Hydroxylamino-2,6-dinitrotoluene + 2 NADP+ + H2O (R08014, EC 1.-.-.-). Catalysed by nitroreductase: C2E15_07415.
- Trinitrotoluene => 4-Hydroxylamino-2,6-dinitrotoluene. Trinitrotoluene + 2 NADH + 2 H+ <=> 4-Hydroxylamino-2,6-dinitrotoluene + 2 NAD+ + H2O (R08017, EC 1.-.-.-). Catalysed by nitroreductase: C2E15_07415.
- Trinitrotoluene => 2-Hydroxylamino-4,6-dinitrotoluene. Trinitrotoluene + 2 NADH + 2 H+ <=> 2-Hydroxylamino-4,6-dinitrotoluene + 2 NAD+ + H2O (R08042, EC 1.-.-.-). Catalysed by nitroreductase: C2E15_07415.
